MapMan bin: Protein translocation > chloroplast > inner envelope TIC translocation system > redox regulon complex > component Tic55
Species: Utricularia gibba
Database: MapMan bin assignment (PLAZA 5.0)
Identifier: 23.1.3.5.2
Parent bin: Protein translocation > chloroplast > inner envelope TIC translocation system > redox regulon complex

Genes assigned to this bin (2):
- unitig_747.g21894
- unitig_0.g2818
